Carbohydrate-active enzymes of one genome, by CAZy family (locus or protein name [GenBank protein]).
Glycoside Hydrolases (GH) in 48 proteins; GlycosylTransferases (GT) in 36 proteins; Polysaccharide Lyases (PL) in 2 proteins; Carbohydrate Esterases (CE) in 3 proteins; Carbohydrate-Binding Modules (CBM) in 8 proteins

GH1 (5): LQ939_02920 [URQ61331.1]; LQ939_10190 [URQ59222.1]; LQ939_16050 [URQ60206.1]; LQ939_07750 [URQ62138.1]; LQ939_16165 [URQ60226.1]
GH1+GT4 (1): LQ939_05220 [URQ62514.1]
GH2 (1): LQ939_00395 [URQ60887.1]
GH3 (2): LQ939_08090 (NagZ) [URQ62196.1]; LQ939_06730 (BglX) [URQ61966.1]
GH4 (1): LQ939_06615 [URQ61945.1]
GH8 (1): LQ939_00695 (BcsZ) [URQ62665.1]
GH13 (2): LQ939_11765 (TreY) [URQ62590.1]; LQ939_01445 [URQ61076.1]
GH15 (2): LQ939_00945 [URQ60982.1]; LQ939_06670 [URQ61954.1]
GH23 (5): LQ939_16390 (MltC) [URQ60268.1]; LQ939_08790 (EmtA) [URQ62563.1]; LQ939_14715 (MltF) [URQ59986.1]; LQ939_03080 [URQ61359.1]; LQ939_03590 (SltY) [URQ61434.1]
GH23+CBM50+CBM50 (1): LQ939_04580 (MltD) [URQ61605.1]
GH24 (2): LQ939_14985 [URQ60031.1]; LQ939_11465 [URQ59430.1]
GH28 (1): LQ939_10095 [URQ59207.1]
GH31 (3): LQ939_05200 [URQ61714.1]; LQ939_00505 (YicI) [URQ60907.1]; LQ939_19295 [URQ60750.1]
GH32 (1): LQ939_17815 [URQ60509.1]
GH33 (1): LQ939_04120 [URQ62509.1]
GH37 (1): LQ939_08820 (TreA) [URQ62312.1]
GH43 (1): LQ939_04055 [URQ61517.1]
GH73 (2): LQ939_07930 (FlgJ) [URQ62168.1]; LQ939_00205 (FlgJ) [URQ62660.1]
GH77 (1): LQ939_01405 (MalQ) [URQ61068.1]
GH102 (1): LQ939_15895 (MltA) [URQ60181.1]
GH103 (2): LQ939_10980 [URQ59350.1]; LQ939_12860 (MltB) [URQ59666.1]
GH105 (1): LQ939_08060 [URQ62546.1]
GH108 (1): LQ939_03415 (VgrG) [URQ61408.1]
GH176 (1): LQ939_14440 [URQ59937.1]
GH186 (1): LQ939_13375 [URQ59752.1]
GHnc (1): LQ939_08005 (YceG) [URQ62182.1]
GT1 (1): LQ939_02885 [URQ61325.1]
GT2 (7): LQ939_19080 (fragment) [URQ62652.1]; LQ939_00685 (BcsA) [URQ60936.1]; LQ939_11805 [URQ59488.1]; LQ939_19055 [URQ60707.1]; LQ939_12605 [URQ59621.1]; LQ939_19100 [URQ60714.1]; LQ939_12635 [URQ59626.1]
GT4 (4): LQ939_14445 [URQ59938.1]; LQ939_12625 [URQ59624.1]; LQ939_19090 [URQ60712.1]; LQ939_19020 [URQ60700.1]
GT9 (3): LQ939_19085 (RfaQ) [URQ60711.1]; LQ939_19050 (RfaC) [URQ60706.1]; LQ939_19045 (RfaF) [URQ60705.1]
GT17 (1): LQ939_13160 [URQ59716.1]
GT19 (1): LQ939_04450 (LpxB) [URQ61584.1]
GT20 (1): LQ939_11590 (OtsA) [URQ59450.1]
GT26 (1): LQ939_18550 (RffM) [URQ62647.1]
GT28 (1): LQ939_03935 (MurG) [URQ61495.1]
GT30 (1): LQ939_19095 (WaaA) [URQ60713.1]
GT35 (2): LQ939_01370 (GlgP) [URQ61062.1]; LQ939_01400 (MalP) [URQ61067.1]
GT51 (3): LQ939_01525 (MrcA) [URQ61091.1]; LQ939_14575 (PbpC) [URQ59959.1]; LQ939_02270 (MtgA) [URQ61222.1]
GT56 (1): LQ939_18560 [URQ60626.1]
GT60 (1): LQ939_17590 [URQ62638.1]
GT81 (1): LQ939_12005 [URQ59520.1]
GT84+GH189+GH94 (1): LQ939_01015 [URQ60995.1]
GT119 (2): LQ939_06000 (MrdB) [URQ62525.1]; LQ939_03930 (FtsW) [URQ61494.1]
GT120 (1): LQ939_18555 (WzyE) [URQ60625.1]
GT121 (1): LQ939_19060 [URQ60708.1]
GT122 (1): LQ939_12560 [URQ59612.1]
PL9 (1): LQ939_13295 (fragment) [URQ59739.1]
PL22 (1): LQ939_17655 [URQ60479.1]
CE4 (1): LQ939_04625 (PuuE) [URQ61612.1]
CE9 (1): LQ939_06140 (NagA) [URQ61860.1]
CE11 (1): LQ939_03965 (LpxC) [URQ61500.1]
CBM48+GH13 (4): LQ939_11770 (GlgX) [URQ59482.1]; LQ939_01350 (GlgB) [URQ61059.1]; LQ939_11760 (TreZ) [URQ59481.1]; LQ939_01355 (GlgX) [URQ61060.1]
CBM50 (2): LQ939_08730 (LysM) [URQ62297.1]; LQ939_15650 (NlpD) [URQ60137.1]
CBM50+CBM50 (1): LQ939_17300 (AmiB) [URQ62635.1]

Together, these records describe Pantoea alhagi NX-11.